Lipoic acid metabolism in Rickettsia rickettsii (strain Sheila Smith)
Subsystem of Path2Models BMID000000140798, a genome-scale metabolic model of Rickettsia rickettsii (strain Sheila Smith). It holds 4 reactions and 2 genes.
The model assigns no subsystems; reactions are grouped by the KEGG pathway of their KEGG reaction, so a group may be only a fragment of its pathway. Arrows are two-way because the pipeline did not curate directions.

reaction | equation | compartment | EC | gene rule | PMID
MNXR60506_i: protein N6-(octanoyl)lysine:sulfur sulfurtransferase | 2 5'-deoxyadenosine + 2 L-methionine zwitterion + a [lipoyl-carrier protein] N6-lipoyl-L-lysine ⇌ 2 S-adenosyl-L-methionine + Protein N6-(octanoyl)lysine + 2 a sulfur acceptor | intracellular | 2.8.1.8 | lipA [A1G_06300] | -
MNXR48828_i: octanoyl-[acp]:protein N6-octanoyltransferase | apoprotein + octanoyl-[acyl-carrier protein] ⇌ Protein N6-(octanoyl)lysine + holo-[acyl-carrier protein] | intracellular | 2.3.1.181 | lipB [A1G_07450] | -
MNXR60508_i: lipoyl-[acp]:protein N6-lipoyltransferase | holo-[acyl-carrier protein] + a [lipoyl-carrier protein] N6-lipoyl-L-lysine ⇌ Lipoyl-[acp] + apoprotein | intracellular | 2.3.1.181 | lipB [A1G_07450] | -
MNXR60507_i: octanoyl-[acp]:sulfur sulfurtransferase | 2 5'-deoxyadenosine + 2 L-methionine zwitterion + Lipoyl-[acp] ⇌ 2 S-adenosyl-L-methionine + 2 a sulfur acceptor + octanoyl-[acyl-carrier protein] | intracellular | 2.8.1.8 | lipA [A1G_06300] | -